Organism: Paraburkholderia aromaticivorans. Proteins placed by automatic annotation (unreviewed entries).

Member: phosphoenolpyruvate carboxykinase (GTP) (EC 4.1.1.32). Genes: pckG (CJU94_05000, A0A248VEW0)
  oxaloacetate + GTP = phosphoenolpyruvate + GDP + CO2 [RHEA:10388]
Member: pyruvate, water dikinase (EC 2.7.9.2). Genes: CJU94_12950 (A0A248VIX4), CJU94_13510 (A0A248VJC5)
  pyruvate + ATP + H2O = phosphoenolpyruvate + AMP + phosphate + 2 H(+) [RHEA:11364]
Member: glucose-6-phosphate isomerase (EC 5.3.1.9). Genes: pgi (CJU94_15420, A0A248VLL2)
  alpha-D-glucose 6-phosphate = beta-D-fructose 6-phosphate [RHEA:11816]
Member: triose-phosphate isomerase (EC 5.3.1.1). Genes: tpiA (CJU94_18555, A0A248VLU9)
  D-glyceraldehyde 3-phosphate = dihydroxyacetone phosphate [RHEA:18585]

Pathway: gluconeogenesis (carbohydrate biosynthesis) in Paraburkholderia aromaticivorans.
